Pseudomonas aeruginosa MS14403
==============================

Carbohydrate-active enzymes of this genome, by CAZy family (locus or protein name [GenBank protein]).
Taxonomy ID: 287
Lineage: cellular organisms; Bacteria; Pseudomonadati; Pseudomonadota; Gammaproteobacteria; Pseudomonadales; Pseudomonadaceae; Pseudomonas; group; Pseudomonas aeruginosa
Glycoside Hydrolases (GH) in 32 proteins; GlycosylTransferases (GT) in 45 proteins; Polysaccharide Lyases (PL) in 4 proteins; Carbohydrate Esterases (CE) in 4 proteins; Auxiliary Activitys (AA) in 1 proteins; Carbohydrate-Binding Modules (CBM) in 13 proteins

GH3 (2): WPAWT_03330 (BglX) [QIF37264.1]; WPAWT_01951 (NagZ) [QIF35907.1]
GH13 (3): WPAWT_02885 [QIF36826.1]; WPAWT_02875 [QIF36816.1]; WPAWT_02886 [QIF36827.1]
GH17+GT2 (1): WPAWT_03916 [QIF37849.1]
GH18+CBM12 (1): WPAWT_02708 (ChiC) [QIF36651.1]
GH19 (1): WPAWT_00630 [QIF34613.1]
GH23 (4): WPAWT_A00001 (MltF) [QIF39667.1]; WPAWT_02095 [QIF36051.1]; WPAWT_01936 [QIF35892.1]; WPAWT_01199 [QIF35167.1]
GH23+CBM50+CBM50+CBM50 (1): WPAWT_03236 (MltD) [QIF37176.1]
GH37 (1): WPAWT_02589 (TreA) (fragment) [QIF36532.1]
GH39 (1): WPAWT_02773 (PslG) [QIF36715.1]
GH50 (1): WPAWT_04047 [QIF37980.1]
GH73 (1): WPAWT_04007 (FlgJ) [QIF37940.1]
GH77 (1): WPAWT_02874 [QIF36815.1]
GH102 (1): WPAWT_03844 [QIF37777.1]
GH103 (4): WPAWT_03908 [QIF37841.1]; WPAWT_04596 (Mltb1) [QIF38515.1]; WPAWT_00958 (Sltb1) [QIF34928.1]; WPAWT_00966 [QIF34936.1]
GH166+CE21 (1): WPAWT_01892 [QIF35850.1]
GH186 (1): WPAWT_05259 [QIF39161.1]
GHnc (4): WPAWT_02177 [QIF36128.1]; WPAWT_02780 [QIF36722.1]; WPAWT_01994 [QIF35950.1]; WPAWT_00959 [QIF34929.1]
GT1 (1): WPAWT_01467 (RhlB) [QIF35435.1]
GT2 (10): WPAWT_04081 [QIF38014.1]; WPAWT_04385 [QIF38309.1]; WPAWT_04994 [QIF38898.1]; WPAWT_05181 [QIF39083.1]; WPAWT_03949 (RhlC) [QIF37882.1]; WPAWT_05258 (MdoH) [QIF39160.1]; WPAWT_01413 [QIF35381.1]; WPAWT_01800 [QIF35766.1]; WPAWT_01425 (Alg8) [QIF35393.1]; WPAWT_02777 (PslC) [QIF36719.1]
GT2+GT2 (1): WPAWT_03991 (FgtA) [QIF37924.1]
GT4 (16): WPAWT_05650 [QIF39545.1]; WPAWT_05649 [QIF39544.1]; WPAWT_05641 (WbpZ) [QIF39536.1]; WPAWT_05185 [QIF39087.1]; WPAWT_04460 [QIF38379.1]; WPAWT_05642 (WbpY) [QIF39537.1]; WPAWT_05191 (WaaG) [QIF39093.1]; WPAWT_05643 (WbpX) [QIF39538.1]; WPAWT_04251 [QIF38177.1]; WPAWT_02772 (PslH) [QIF36714.1]; WPAWT_01734 [QIF35700.1]; WPAWT_01804 (MshA) (fragment) [QIF35770.1]; WPAWT_02774 (PslF) [QIF36716.1]; WPAWT_01897 (PelF) [QIF35855.1]; WPAWT_02771 (Psli_1) [QIF36713.1]; WPAWT_01801 [QIF35767.1]
GT5 (1): WPAWT_02872 [QIF36813.1]
GT9 (2): WPAWT_05193 (WaaF) [QIF39095.1]; WPAWT_05192 (WaaC) [QIF39094.1]
GT19 (1): WPAWT_01321 (LpxB) [QIF35289.1]
GT28 (1): WPAWT_04564 (MurG) [QIF38483.1]
GT30 (1): WPAWT_05169 (WaaA) [QIF39071.1]
GT35 (1): WPAWT_02895 (GlgP) [QIF36836.1]
GT51 (3): WPAWT_04871 (MrcB) [QIF38778.1]; WPAWT_05226 (PonA) [QIF39128.1]; WPAWT_00392 [QIF34376.1]
GT83 (1): WPAWT_01410 (Arnt_2) [QIF35378.1]
GT104 (1): WPAWT_02108 [QIF36063.1]
GT119 (2): WPAWT_04565 (FtsW) [QIF38484.1]; WPAWT_00957 (RodA) [QIF34927.1]
GT121 (1): WPAWT_05180 (WaaL) [QIF39082.1]
GT126 (1): WPAWT_01799 [QIF35765.1]
PL5 (1): WPAWT_01419 (AlgL) [QIF35387.1]
PL7 (2): WPAWT_03271 [QIF37206.1]; WPAWT_03912 [QIF37845.1]
PLnc (1): WPAWT_01803 [QIF35769.1]
CE4 (1): WPAWT_03543 [QIF37477.1]
CE9 (1): WPAWT_01206 [QIF35174.1]
CE11 (1): WPAWT_04558 (LpxC) [QIF38477.1]
AA10+CBM73 (1): WPAWT_04241 (CbpD) [QIF38167.1]
CBM48+GH13 (3): WPAWT_02877 [QIF36818.1]; WPAWT_02884 (GlgB) [QIF36825.1]; WPAWT_02873 [QIF36814.1]
CBM50 (5): WPAWT_05127 (AmiB) [QIF39029.1]; WPAWT_05102 [QIF39006.1]; WPAWT_05363 [QIF39263.1]; WPAWT_00020 [QIF34005.1]; WPAWT_01341 [QIF35309.1]
CBMnc+CBM22 (1): WPAWT_02189 (XynA) [QIF36140.1]